Phytohormone action > auxin > biosynthesis > indole-3-acetamide (IAM) pathway
Zea mays, MapMan bin assignment (MapMan store resource 537)

Identifier: 11.2.1.2
Parent bin: Phytohormone action > auxin > biosynthesis
Child terms with annotated genes: Phytohormone action > auxin > biosynthesis > indole-3-acetamide (IAM) pathway > indole-3-acetamide hydrolase (1)

Phytohormone action > auxin > biosynthesis > indole-3-acetamide (IAM) pathway > indole-3-acetamide hydrolase (1):
- LOC100384731 (Amidase 1)
